A KEGG organism pathway
Organism: Chlamydia muridarum Nigg (Prokaryotes > Bacteria > Chlamydiota > Chlamydia)
Genes are placed on KEGG's reference pathway by orthology. The organism may not use every step.

## Genes
  rpoA (TC_0794): DNA-directed RNA polymerase, alpha subunit [K03040; EC 2.7.7.6]
  rpoB (TC_0589): DNA-directed RNA polymerase, beta subunit [K03043; EC 2.7.7.6]
  rpoC (TC_0588): DNA-directed RNA polymerase, beta` subunit [K03046; EC 2.7.7.6]

The pathway described above: RNA polymerase - Chlamydia muridarum Nigg
KEGG pathway cmu03020
Class: Genetic Information Processing > Transcription
